Lipids in Lactobacillus senmaizukei DSM 21775 NBRC 103853
Subsystem of EMBL GEMs Lactobacillus senmaizukei DSM 21775 NBRC 103853, a genome-scale metabolic model of Lactobacillus senmaizukei DSM 21775 NBRC 103853. It holds 4 reactions and 1 gene.
The model file names no subsystems; reactions are grouped by the subsystem or pathway that their identifiers have in BiGG, VMH, KEGG or MetaCyc, so a group may be only a fragment of its pathway.

- Acetyl-CoA + Decanoyl CoA ⇌ 3-Oxododecanoyl-CoA + CoA in the cytosol. Acetyl CoA C acyltransferase  decanoyl CoA (EC 2.3.1.16), no gene assigned.
- Acetyl-CoA + Dodecanoyl CoA n C120CoA ⇌ 3-Oxotetradecanoyl-CoA + CoA in the cytosol. Acetyl CoA C acyltransferase  dodecanoyl CoA, no gene assigned.
- NAD+ + Decanoyl CoA ⇌ Trans-Dec-2-enoyl-CoA + H+ + NADH in the cytosol. Acyl CoA dehydrogenase  decanoyl CoA (EC 1.1.1, 1.3.99.3), encoded by WP_061775614.1.
- NAD+ + Dodecanoyl CoA n C120CoA ⇌ H+ + NADH + Trans Dodec 2 enoyl CoA in the cytosol. Acyl CoA dehydrogenase  dodecanoyl CoA, encoded by WP_061775614.1.